1737.6 (emmamglass/ProbioticsAndWomensHealth): Drug metabolism - other enzymes
Organism: Paraclostridium tenue
8 reactions and 16 genes.
The model file names no subsystems; reactions are grouped by the subsystem or pathway that their identifiers have in BiGG, VMH, KEGG or MetaCyc, so a group may be only a fragment of its pathway.
Identifiers like psor:RSJ16_02045 are KEGG genes, often of other species, which seem to stand in for this genome's matching genes.

1. 6-Methylthiopurine 5'-Monophosphate Ribonucleotide:Diphosphate Phospho-D-Ribosyltransferase, EC 2.4.2.8
   PRPP + 6-Methylmercaptopurine ⇌ 6-Methylthioinosine-5'-monophosphate + PPi + H+  (cytosol)
   Genes: psor:RSJ16_02045 or psor:RSJ16_15175 or apb:SAR116_1426

2. 6-Thioinosine 5'-Monophosphate:Diphosphate Phospho-D-Ribosyltransferase, EC 2.4.2.8
   Mercaptopurine + PRPP ⇌ 6-Thioinosine 5'-monophosphate + PPi + H+  (cytosol)
   Genes: psor:RSJ16_02045 or psor:RSJ16_15175 or apb:SAR116_1426

3. 6-thioinosine 5'-monophosphate:NAD+ oxidoreductase, EC 1.1.1.205
   H2O + NAD + 6-Thioinosine 5'-monophosphate ⇌ 6-Thioxanthine 5'-monophosphate + NADH + H+  (cytosol)
   Genes: pgo:FSB84_01695 or rbi:RB2501_11357 or psor:RSJ16_16625 or metf:CFE53_00535 or mka:MK1600

4. 6-Thioxanthine 5'-Monophosphate:L-Glutamine Amido-Ligase (Amp-Forming), EC 6.3.5.2
   6-Thioxanthine 5'-monophosphate + H2O + ATP + L-Glutamine ⇌ 6-Thioguanosine monophosphate + PPi + AMP + L-Glutamate + 3 H+  (cytosol)
   Genes: psor:RSJ16_16620 or chv:CHELV3228_0390

5. 6-Thioguanosine Monophosphate:Diphosphate Phospho-D-Ribosyltransferase, EC 2.4.2.8
   Thioguanine + PRPP ⇌ 6-Thioguanosine monophosphate + PPi + H+  (cytosol)
   Genes: psor:RSJ16_02045 or psor:RSJ16_15175 or apb:SAR116_1426

6. 5'-deoxy-5-fluorocytidine aminohydrolase, EC 3.5.4.5
   5'-Deoxy-5-fluorocytidine + H2O + H+ ⇌ Doxifluridine + NH3  (cytosol)
   Genes: sagp:V193_04415 or psor:RSJ16_03660

7. ATP:5-fluorouridine 5'-phosphotransferase, EC 2.7.1.48
   5-Fluorouridine + ATP ⇌ 5-Fluorouridine monophosphate + ADP + H+  (cytosol)
   Genes: ial:IALB_0134 or psor:RSJ16_14425 or psor:RSJ16_15970

8. ATP:5-fluorodeoxyuridine 5'-phosphotransferase, EC 2.7.1.21
   Floxuridine + ATP ⇌ 5-Fluorodeoxyuridine monophosphate + ADP + H+  (cytosol)
   Genes: psor:RSJ16_01385

Genes: psor:RSJ16_02045, psor:RSJ16_15175, apb:SAR116_1426, sagp:V193_04415, psor:RSJ16_03660, psor:RSJ16_16620, chv:CHELV3228_0390, ial:IALB_0134, psor:RSJ16_14425, psor:RSJ16_15970, pgo:FSB84_01695, rbi:RB2501_11357, psor:RSJ16_16625, metf:CFE53_00535, mka:MK1600, psor:RSJ16_01385